Organism: Paracoccidioides lutzii. Proteins placed by automatic annotation (unreviewed entries).

Sub-pathway: isopentenyl diphosphate from (R)-mevalonate
Step 1 of 3: mevalonate kinase (EC 2.7.1.36). Genes: PAAG_00718 (C1GQC3)
  (R)-mevalonate + ATP = (R)-5-phosphomevalonate + ADP + H(+) [RHEA:17065]
Step 2 of 3: phosphomevalonate kinase (EC 2.7.4.2). Genes: PAAG_11463 (A0A0A2V6L9)
  (R)-5-phosphomevalonate + ATP = (R)-5-diphosphomevalonate + ADP [RHEA:16341]
Step 3 of 3: diphosphomevalonate decarboxylase (EC 4.1.1.33). Genes: PAAG_07591 (C1HAD7)
  (R)-5-diphosphomevalonate + ATP = isopentenyl diphosphate + ADP + CO2 + phosphate [RHEA:23732]

Pathway: isopentenyl diphosphate biosynthesis via mevalonate pathway (isoprenoid biosynthesis) in Paracoccidioides lutzii.
